Pathway: Lysine biosynthesis - Streptomyces luomodiensis
KEGG pathway sluo00300
Organism: Streptomyces luomodiensis (Prokaryotes > Bacteria > Actinomycetota > Streptomyces)
Projected from a reference pathway through KEGG orthologs, so not all of it need apply to this organism.
Class: Metabolism > Amino acid metabolism

[Lysine biosynthesis, succinyl-DAP pathway, aspartate => lysine (module M00016, complete in this genome)]
1) L-Aspartate => 4-Phospho-L-aspartate. ATP + L-Aspartate <=> ADP + 4-Phospho-L-aspartate (R00480, EC 2.7.2.4). Catalysed by aspartate kinase: PS467_20305.
2) 4-Phospho-L-aspartate => L-Aspartate 4-semialdehyde. L-Aspartate 4-semialdehyde + Orthophosphate + NADP+ <=> 4-Phospho-L-aspartate + NADPH + H+ (R02291, EC 1.2.1.11). Catalysed by aspartate-semialdehyde dehydrogenase: PS467_15200, PS467_20300.
3) L-Aspartate 4-semialdehyde => (2S,4S)-4-Hydroxy-2,3,4,5-tetrahydrodipicolinate. L-Aspartate 4-semialdehyde + Pyruvate <=> (2S,4S)-4-Hydroxy-2,3,4,5-tetrahydrodipicolinate + H2O (R10147, EC 4.3.3.7). Catalysed by 4-hydroxy-tetrahydrodipicolinate synthase: PS467_06420, PS467_11290, dapA (PS467_29915), PS467_32840.
4) (2S,4S)-4-Hydroxy-2,3,4,5-tetrahydrodipicolinate => 2,3,4,5-Tetrahydrodipicolinate. 2,3,4,5-Tetrahydrodipicolinate + NAD+ + H2O <=> (2S,4S)-4-Hydroxy-2,3,4,5-tetrahydrodipicolinate + NADH + H+ (R04198, EC 1.17.1.8). Catalysed by 4-hydroxy-tetrahydrodipicolinate reductase: dapB (PS467_29890). Alternatively: 2,3,4,5-Tetrahydrodipicolinate + NADP+ + H2O <=> (2S,4S)-4-Hydroxy-2,3,4,5-tetrahydrodipicolinate + NADPH + H+ (R04199, EC 1.17.1.8). Catalysed by 4-hydroxy-tetrahydrodipicolinate reductase: dapB.
5) 2,3,4,5-Tetrahydrodipicolinate => N-Succinyl-2-L-amino-6-oxoheptanedioate. Succinyl-CoA + 2,3,4,5-Tetrahydrodipicolinate + H2O <=> CoA + N-Succinyl-2-L-amino-6-oxoheptanedioate (R04365, EC 2.3.1.117). Catalysed by 2,3,4,5-tetrahydropyridine-2,6-dicarboxylate N-succinyltransferase: dapD (PS467_11380).
6) N-Succinyl-2-L-amino-6-oxoheptanedioate <=> N-Succinyl-LL-2,6-diaminoheptanedioate. N-Succinyl-LL-2,6-diaminoheptanedioate + 2-Oxoglutarate <=> N-Succinyl-2-L-amino-6-oxoheptanedioate + L-Glutamate (R04475, EC 2.6.1.17). Catalysed by acetylornithine/N-succinyldiaminopimelate aminotransferase: PS467_33370; N-succinyldiaminopimelate aminotransferase: PS467_22135.
7) N-Succinyl-LL-2,6-diaminoheptanedioate => LL-2,6-Diaminoheptanedioate. N-Succinyl-LL-2,6-diaminoheptanedioate + H2O <=> Succinate + LL-2,6-Diaminoheptanedioate (R02734, EC 3.5.1.18). Catalysed by succinyl-diaminopimelate desuccinylase: PS467_01405, dapE (PS467_26770).
8) LL-2,6-Diaminoheptanedioate <=> meso-2,6-Diaminoheptanedioate (R02735, EC 5.1.1.7). Catalysed by diaminopimelate epimerase: dapF (PS467_30135).
9) meso-2,6-Diaminoheptanedioate => L-Lysine. meso-2,6-Diaminoheptanedioate <=> L-Lysine + CO2 (R00451, EC 4.1.1.20). Catalysed by diaminopimelate decarboxylase: PS467_10375, PS467_17595, lysA (PS467_27975).

[Lysine biosynthesis, mediated by LysW, 2-aminoadipate => lysine (module M00031, partly present)]
1) L-2-Aminoadipate => LysW-gamma-L-alpha-aminoadipate. L-2-Aminoadipate + alpha-Aminoadipate carrier protein LysW + ATP <=> LysW-gamma-L-alpha-aminoadipate + ADP + Orthophosphate (R09775, EC 6.3.2.43). Catalysed by [lysine-biosynthesis-protein LysW]---L-2-aminoadipate ligase: PS467_10000, PS467_34275.
2) LysW-gamma-L-alpha-aminoadipate => LysW-gamma-L-alpha-aminoadipyl 6-phosphate. LysW-gamma-L-alpha-aminoadipate + ATP <=> LysW-gamma-L-alpha-aminoadipyl 6-phosphate + ADP (R09776, EC 2.7.2.17). Catalysed by [amino group carrier protein]-L-2-aminoadipate/L-glutamate 6-kinase: PS467_34285.
3) LysW-gamma-L-alpha-aminoadipyl 6-phosphate => LysW-gamma-L-alpha-aminoadipate 6-semialdehyde. LysW-gamma-L-alpha-aminoadipyl 6-phosphate + NADPH + H+ <=> LysW-gamma-L-alpha-aminoadipate 6-semialdehyde + NADP+ + Orthophosphate (R09777, EC 1.2.1.103). Catalysed by [amino group carrier protein]-6-phospho-L-2-aminoadipate/5-phospho-L-glutamate reductase: argC (PS467_34280).
4) LysW-gamma-L-alpha-aminoadipate 6-semialdehyde => LysW-gamma-L-lysine. Reaction R09778. No gene is listed for this step.
5) LysW-gamma-L-lysine => L-Lysine. LysW-gamma-L-lysine + H2O <=> L-Lysine + alpha-Aminoadipate carrier protein LysW (R09779, EC 3.5.1.130). Catalysed by [amino group carrier protein]-lysine/ornithine hydrolase: PS467_34290.

[Further reactions]
* 2-Oxoadipate <=> L-2-Aminoadipate. L-2-Aminoadipate + 2-Oxoglutarate <=> 2-Oxoadipate + L-Glutamate (R01939, EC 2.6.1.39). Catalysed by 2-aminoadipate transaminase: PS467_24735.
* meso-2,6-Diaminoheptanedioate => UDP-N-acetylmuramoyl-L-alanyl-gamma-D-glutamyl-meso-2,6-diaminopimelate. ATP + UDP-N-acetylmuramoyl-L-alanyl-D-glutamate + meso-2,6-Diaminoheptanedioate <=> ADP + Orthophosphate + UDP-N-acetylmuramoyl-L-alanyl-gamma-D-glutamyl-meso-2,6-diaminopimelate (R02788, EC 6.3.2.13). Catalysed by UDP-N-acetylmuramoyl-L-alanyl-D-glutamate--2,6-diaminopimelate ligase: PS467_12190.
* UDP-N-acetylmuramoyl-L-alanyl-gamma-D-glutamyl-meso-2,6-diaminopimelate => UDP-N-acetylmuramoyl-L-alanyl-D-glutamyl-6-carboxy-L-lysyl-D-alanyl-D-alanine. ATP + UDP-N-acetylmuramoyl-L-alanyl-gamma-D-glutamyl-meso-2,6-diaminopimelate + D-Alanyl-D-alanine <=> ADP + Orthophosphate + UDP-N-acetylmuramoyl-L-alanyl-D-glutamyl-6-carboxy-L-lysyl-D-alanyl-D-alanine (R04617, EC 6.3.2.10). Catalysed by UDP-N-acetylmuramoyl-tripeptide--D-alanyl-D-alanine ligase: PS467_12185.
* L-Homoserine <=> L-Aspartate 4-semialdehyde. L-Homoserine + NAD+ <=> L-Aspartate 4-semialdehyde + NADH + H+ (R01773, EC 1.1.1.3). Catalysed by homoserine dehydrogenase: PS467_27980.
* L-Homoserine <=> L-Aspartate 4-semialdehyde. L-Homoserine + NADP+ <=> L-Aspartate 4-semialdehyde + NADPH + H+ (R01775, EC 1.1.1.3). Catalysed by homoserine dehydrogenase: PS467_27980.

[Other genes on the map]
* PS467_09995: lysine biosynthesis protein LysW [K05826]
* lysW (PS467_34300): (GenBank) lysine biosynthesis protein LysW [K05826]

[Modules complete in this genome]
* Lysine biosynthesis, succinyl-DAP pathway, aspartate => lysine (M00016)
